One subsystem of Paraburkholderia_fungorum_MAG_06_testmultiplegenomes (TheMEMOLab/SalmonMicrobialGenomeAtlas_SMGA), a genome-scale metabolic model of Paraburkholderia fungorum: 13 reactions and 10 genes.

- Sedoheptulose 1,7-bisphosphate ⇌ Dihydroxyacetone phosphate + D-Erythrose 4-phosphate in the cytosol. Sedoheptulose 1,7-bisphosphate D-glyceraldehyde-3-phosphate-lyase (EC 4.1.2, 4.1.2.13), encoded by Paraburkholderia_fungorum_MAG_06__testmultiplegenomes.RAST.CDS.1492.
- Glyceraldehyde 3-phosphate + Sedoheptulose 7-phosphate ⇌ D-Erythrose 4-phosphate + D-Fructose 6-phosphate in the cytosol. Transaldolase (EC 2.2.1.2), no gene assigned.
- D-Erythrose 4-phosphate + D-xylulose 5-phosphate(2-) ⇌ D-Fructose 6-phosphate + Glyceraldehyde 3-phosphate in the cytosol. Transketolase (EC 2.2.1.1), encoded by Paraburkholderia_fungorum_MAG_06__testmultiplegenomes.RAST.CDS.1361.
- 2-Dehydro-3-deoxy-D-gluconate 6-phosphate ⇌ Glyceraldehyde 3-phosphate + Pyruvate in the cytosol. 2-dehydro-3-deoxy-D-gluconate-6-phosphate, encoded by Paraburkholderia_fungorum_MAG_06__testmultiplegenomes.RAST.CDS.1381.
- alpha-D-Ribose 5-phosphate + D-xylulose 5-phosphate(2-) ⇌ Glyceraldehyde 3-phosphate + Sedoheptulose 7-phosphate in the cytosol. Transketolase (EC 2.2.1.1), encoded by Paraburkholderia_fungorum_MAG_06__testmultiplegenomes.RAST.CDS.1361.
- D-Glucose 6-phosphate + NADP+ ⇌ 6-phospho-D-glucono-1,5-lactone + H+ + NADPH in the cytosol. Glucose 6-Phosphate Dehydrogenase (EC 1.1.1.363, 1.1.1.49), encoded by Paraburkholderia_fungorum_MAG_06__testmultiplegenomes.RAST.CDS.667.
- 6-phospho-D-glucono-1,5-lactone + H2O → 6-Phospho-D-gluconate + H+ in the cytosol. 6-Phosphogluconolactonase (EC 3.1.1.31), no gene assigned.
- 6-Phospho-D-gluconate → 2-Dehydro-3-deoxy-D-gluconate 6-phosphate + H2O in the cytosol. 6-phosphogluconate dehydratase (EC 4.2.1.12), encoded by Paraburkholderia_fungorum_MAG_06__testmultiplegenomes.RAST.CDS.1380.
- ATP + D-gluconate → 6-Phospho-D-gluconate + ADP + H+ in the cytosol. gluconokinase (EC 2.7.1.12), encoded by Paraburkholderia_fungorum_MAG_06__testmultiplegenomes.RAST.CDS.1383.
- ATP + alpha-D-Ribose 5-phosphate ⇌ AMP + H+ + 5-Phospho-alpha-D-ribose 1-diphosphate in the cytosol. Phosphoribosylpyrophosphate Synthetase (EC 2.7.6.1), encoded by Paraburkholderia_fungorum_MAG_06__testmultiplegenomes.RAST.CDS.829.
- D-ribulose 5-phosphate(2-) ⇌ D-xylulose 5-phosphate(2-) in the cytosol. Ribulose 5-Phosphate 3-Epimerase (EC 5.1.3.1), encoded by Paraburkholderia_fungorum_MAG_06__testmultiplegenomes.RAST.CDS.1254.
- NAD+ + xylitol ⇌ H+ + NADH + D-xylulose in the cytosol. Xylitol Dehydrogenase (D-Xyulose-Forming), encoded by Paraburkholderia_fungorum_MAG_06__testmultiplegenomes.RAST.CDS.2075.
- ATP + D-xylulose → ADP + H+ + D-xylulose 5-phosphate(2-) in the cytosol. Xylulokinase (EC 2.7.1.17), encoded by Paraburkholderia_fungorum_MAG_06__testmultiplegenomes.RAST.CDS.2078.

Genes: Paraburkholderia_fungorum_MAG_06__testmultiplegenomes.RAST.CDS.1381, Paraburkholderia_fungorum_MAG_06__testmultiplegenomes.RAST.CDS.1380, Paraburkholderia_fungorum_MAG_06__testmultiplegenomes.RAST.CDS.1492, Paraburkholderia_fungorum_MAG_06__testmultiplegenomes.RAST.CDS.667, Paraburkholderia_fungorum_MAG_06__testmultiplegenomes.RAST.CDS.1383, Paraburkholderia_fungorum_MAG_06__testmultiplegenomes.RAST.CDS.829, Paraburkholderia_fungorum_MAG_06__testmultiplegenomes.RAST.CDS.1254, Paraburkholderia_fungorum_MAG_06__testmultiplegenomes.RAST.CDS.1361, Paraburkholderia_fungorum_MAG_06__testmultiplegenomes.RAST.CDS.2078, Paraburkholderia_fungorum_MAG_06__testmultiplegenomes.RAST.CDS.2075

Subsystem: Pentose phosphate pathway